AGORA2 Dorea longicatena ERR2221186: Peptide metabolism
Organism: Dorea longicatena ERR2221186
18 reactions and 6 genes.

1. Hydrolysis of L-alanyl-L-aspartate (ALAASP1c), EC 3.4.11.23
   L-alanyl-L-aspartate + H2O <=> L-alanine + L-aspartate  (cytosol)
   Genes: (ERR2221186.contigs.RAST.CDS.2547 or ERR2221186.contigs.RAST.CDS.1615) or (ERR2221186.contigs.RAST.CDS.364 or ERR2221186.contigs.RAST.CDS.2220) or (ERR2221186.contigs.RAST.CDS.1157 or ERR2221186.contigs.RAST.CDS.1810)

2. Hydrolysis of L-alanyl-L-glutamine (ALAGLN1c), EC 3.4.11.23
   L-alanyl-L-glutamine + H2O <=> L-alanine + L-glutamine  (cytosol)
   Genes: (ERR2221186.contigs.RAST.CDS.1615 or ERR2221186.contigs.RAST.CDS.2547) or (ERR2221186.contigs.RAST.CDS.2220 or ERR2221186.contigs.RAST.CDS.364) or (ERR2221186.contigs.RAST.CDS.1157 or ERR2221186.contigs.RAST.CDS.1810)

3. Hydrolysis of L-alanyl-L-glutamate (ALAGLU1c), EC 3.4.11.23
   L-alanyl-L-glutamate + H2O <=> L-alanine + L-glutamate  (cytosol)
   Genes: (ERR2221186.contigs.RAST.CDS.1615 or ERR2221186.contigs.RAST.CDS.2547) or (ERR2221186.contigs.RAST.CDS.364 or ERR2221186.contigs.RAST.CDS.2220) or (ERR2221186.contigs.RAST.CDS.1157 or ERR2221186.contigs.RAST.CDS.1810)

4. Hydrolysis of L-alanylglycine (ALAGLY1c), EC 3.4.11.23
   L-alanylglycine + H2O <=> L-alanine + Glycine  (cytosol)
   Genes: (ERR2221186.contigs.RAST.CDS.2547 or ERR2221186.contigs.RAST.CDS.1615) or (ERR2221186.contigs.RAST.CDS.2220 or ERR2221186.contigs.RAST.CDS.364) or (ERR2221186.contigs.RAST.CDS.1157 or ERR2221186.contigs.RAST.CDS.1810)

5. Hydrolysis of L-alanyl-L-histidine (ALAHIS1c), EC 3.4.11.23
   L-alanyl-L-histidine + H2O <=> L-alanine + L-histidine  (cytosol)
   Genes: (ERR2221186.contigs.RAST.CDS.2547 or ERR2221186.contigs.RAST.CDS.1615) or (ERR2221186.contigs.RAST.CDS.364 or ERR2221186.contigs.RAST.CDS.2220) or (ERR2221186.contigs.RAST.CDS.1810 or ERR2221186.contigs.RAST.CDS.1157)

6. Hydrolysis of L-alanyl-L-leucine (ALALEU1c), EC 3.4.11.23
   L-alanyl-L-leucine + H2O <=> L-alanine + L-leucine  (cytosol)
   Genes: (ERR2221186.contigs.RAST.CDS.1615 or ERR2221186.contigs.RAST.CDS.2547) or (ERR2221186.contigs.RAST.CDS.2220 or ERR2221186.contigs.RAST.CDS.364) or (ERR2221186.contigs.RAST.CDS.1810 or ERR2221186.contigs.RAST.CDS.1157)

7. Hydrolysis of L-alanyl-L-threonine (ALATHR1c), EC 3.4.11.23
   L-alanyl-L-threonine + H2O <=> L-alanine + L-threonine  (cytosol)
   Genes: (ERR2221186.contigs.RAST.CDS.2547 or ERR2221186.contigs.RAST.CDS.1615) or (ERR2221186.contigs.RAST.CDS.364 or ERR2221186.contigs.RAST.CDS.2220) or (ERR2221186.contigs.RAST.CDS.1157 or ERR2221186.contigs.RAST.CDS.1810)

8. Hydrolysis of L-methionyl-L-alanine (METALA1c), EC 3.4.11.23
   H2O + L-methionyl-L-alanine <=> L-alanine + L-methionine  (cytosol)
   Genes: (ERR2221186.contigs.RAST.CDS.1615 or ERR2221186.contigs.RAST.CDS.2547) or (ERR2221186.contigs.RAST.CDS.2220 or ERR2221186.contigs.RAST.CDS.364) or (ERR2221186.contigs.RAST.CDS.1157 or ERR2221186.contigs.RAST.CDS.1810)

9. Hydrolysis of Glycyl-L-methionine (GLYMET1c), EC 3.4.11.23
   Glycyl-L-methionine + H2O <=> Glycine + L-methionine  (cytosol)
   Genes: (ERR2221186.contigs.RAST.CDS.2547 or ERR2221186.contigs.RAST.CDS.1615) or (ERR2221186.contigs.RAST.CDS.364 or ERR2221186.contigs.RAST.CDS.2220) or (ERR2221186.contigs.RAST.CDS.1810 or ERR2221186.contigs.RAST.CDS.1157)

10. Hydrolysis of Glycyl-L-asparagine (GLYASN1c), EC 3.4.11.23
   Glycyl-L-asparagine + H2O <=> L-asparagine + Glycine  (cytosol)
   Genes: (ERR2221186.contigs.RAST.CDS.2547 or ERR2221186.contigs.RAST.CDS.1615) or (ERR2221186.contigs.RAST.CDS.364 or ERR2221186.contigs.RAST.CDS.2220) or (ERR2221186.contigs.RAST.CDS.1157 or ERR2221186.contigs.RAST.CDS.1810)

11. Hydrolysis of Glycyl-L-aspartate (GLYASP1c), EC 3.4.11.23
   Glycyl-L-aspartate + H2O <=> L-aspartate + Glycine  (cytosol)
   Genes: (ERR2221186.contigs.RAST.CDS.1615 or ERR2221186.contigs.RAST.CDS.2547) or (ERR2221186.contigs.RAST.CDS.2220 or ERR2221186.contigs.RAST.CDS.364) or (ERR2221186.contigs.RAST.CDS.1810 or ERR2221186.contigs.RAST.CDS.1157)

12. Hydrolysis of Glycyl-L-glutamine (GLYGLN1c), EC 3.4.11.23
   Glycyl-L-glutamine + H2O <=> L-glutamine + Glycine  (cytosol)
   Genes: (ERR2221186.contigs.RAST.CDS.2547 or ERR2221186.contigs.RAST.CDS.1615) or (ERR2221186.contigs.RAST.CDS.2220 or ERR2221186.contigs.RAST.CDS.364) or (ERR2221186.contigs.RAST.CDS.1157 or ERR2221186.contigs.RAST.CDS.1810)

13. Hydrolysis of Glycyl-L-glutamate (GLYGLU1c), EC 3.4.11.23
   Glycyl-L-glutamate + H2O <=> L-glutamate + Glycine  (cytosol)
   Genes: (ERR2221186.contigs.RAST.CDS.1615 or ERR2221186.contigs.RAST.CDS.2547) or (ERR2221186.contigs.RAST.CDS.2220 or ERR2221186.contigs.RAST.CDS.364) or (ERR2221186.contigs.RAST.CDS.1157 or ERR2221186.contigs.RAST.CDS.1810)

14. Hydrolysis of Glycylleucine (GLYLEUHYDROc), EC 3.4.11.2
   Glycylleucine + H2O <=> Glycine + L-leucine  (cytosol)
   Genes: (ERR2221186.contigs.RAST.CDS.2547 or ERR2221186.contigs.RAST.CDS.1615) or (ERR2221186.contigs.RAST.CDS.2220 or ERR2221186.contigs.RAST.CDS.364) or (ERR2221186.contigs.RAST.CDS.1810 or ERR2221186.contigs.RAST.CDS.1157)

15. Hydrolysis of Glycylphenylalanine (GLYPHEHYc), EC 3.4.11.2
   Glycylphenylalanine + H2O <=> Glycine + L-phenylalanine  (cytosol)
   Genes: (ERR2221186.contigs.RAST.CDS.1615 or ERR2221186.contigs.RAST.CDS.2547) or (ERR2221186.contigs.RAST.CDS.2220 or ERR2221186.contigs.RAST.CDS.364) or (ERR2221186.contigs.RAST.CDS.1810 or ERR2221186.contigs.RAST.CDS.1157)

16. Hydrolysis of Prolylglycine (GLYPROPRO1c), EC 3.4.13.18
   Glycylproline + H2O <=> Glycine + L-proline  (cytosol)
   Genes: (ERR2221186.contigs.RAST.CDS.1615 or ERR2221186.contigs.RAST.CDS.2547) or (ERR2221186.contigs.RAST.CDS.364 or ERR2221186.contigs.RAST.CDS.2220) or (ERR2221186.contigs.RAST.CDS.1157 or ERR2221186.contigs.RAST.CDS.1810)

17. Hydrolysis of Glycyl-L-tyrosine (GLYTYR1c), EC 3.4.11.23
   Glycyl-L-tyrosine + H2O <=> Glycine + L-tyrosine  (cytosol)
   Genes: (ERR2221186.contigs.RAST.CDS.1615 or ERR2221186.contigs.RAST.CDS.2547) or (ERR2221186.contigs.RAST.CDS.2220 or ERR2221186.contigs.RAST.CDS.364) or (ERR2221186.contigs.RAST.CDS.1157 or ERR2221186.contigs.RAST.CDS.1810)

18. Gly-Cys aminopeptidase (AMPTASEGC)
   Gly-Cys + H2O => L-cysteine + Glycine  (cytosol)
   Genes: (ERR2221186.contigs.RAST.CDS.1615 or ERR2221186.contigs.RAST.CDS.2547) or (ERR2221186.contigs.RAST.CDS.364 or ERR2221186.contigs.RAST.CDS.2220) or (ERR2221186.contigs.RAST.CDS.1157 or ERR2221186.contigs.RAST.CDS.1810)